A KEGG organism pathway
Organism: Streptomyces inhibens (Prokaryotes > Bacteria > Actinomycetota > Streptomyces)
Projected from a reference pathway through KEGG orthologs, so not all of it need apply to this organism.

Reactions
  UDP-glucose => UDP-glucuronate. UDP-glucose + H2O + 2 NAD+ <=> UDP-glucuronate + 2 NADH + 2 H+ (R00286, EC 1.1.1.22). Catalysed by UDPglucose 6-dehydrogenase: KI385_18540.
  L-Gulonate <=> L-Gulono-1,4-lactone. L-Gulono-1,4-lactone + H2O <=> L-Gulonate (R02933, EC 3.1.1.17). Catalysed by gluconolactonase: KI385_00415.
  Ascorbate => L-Ascorbate 6-phosphate. Protein N(pi)-phospho-L-histidine + Ascorbate <=> Protein histidine + L-Ascorbate 6-phosphate (R07671, EC 2.7.1.194). Catalysed by ascorbate PTS system EIIA or EIIAB component: KI385_33490; ascorbate PTS system EIIC component: KI385_33495.
  L-Galactose => L-Galactono-1,4-lactone. L-Galactose + NAD+ <=> L-Galactono-1,4-lactone + NADH + H+ (R07675, EC 1.1.1.122). Catalysed by D-threo-aldose 1-dehydrogenase: KI385_07090, KI385_10445.
  D-Glucuronolactone <=> D-Glucarate. D-Glucuronolactone + NAD+ + 2 H2O <=> D-Glucarate + NADH + H+ (R02957, EC 1.2.1.3). Catalysed by aldehyde dehydrogenase (NAD+): KI385_10860, KI385_14685, KI385_25615, KI385_28440, KI385_35985.
  D-Glucarate <=> 5-Dehydro-4-deoxy-D-glucarate. D-Glucarate <=> 5-Dehydro-4-deoxy-D-glucarate + H2O (R02752, EC 4.2.1.40). Catalysed by glucarate dehydratase: KI385_16070.
  5-Dehydro-4-deoxy-D-glucarate <=> 2,5-Dioxopentanoate. 5-Dehydro-4-deoxy-D-glucarate <=> 2,5-Dioxopentanoate + H2O + CO2 (R02279, EC 4.2.1.41). Catalysed by 5-dehydro-4-deoxyglucarate dehydratase: KI385_12030.
  2,5-Dioxopentanoate <=> 2-Oxoglutarate. 2,5-Dioxopentanoate + NADP+ + H2O <=> 2-Oxoglutarate + NADPH + H+ (R00264, EC 1.2.1.3). Catalysed by aldehyde dehydrogenase (NAD+): KI385_10860, KI385_14685, KI385_25615, KI385_28440, KI385_35985.
  D-Glucarate <=> 2-Dehydro-3-deoxy-D-glucarate. D-Glucarate <=> 2-Dehydro-3-deoxy-D-glucarate + H2O (R08056, EC 4.2.1.40). Catalysed by glucarate dehydratase: KI385_16070.
  D-Galacturonate => D-Galactaro-1,5-lactone. D-Galacturonate + NAD+ <=> D-Galactaro-1,5-lactone + NADH + H+ (R10841, EC 1.1.1.203). Catalysed by uronate dehydrogenase: KI385_12035.

The pathway described above: Ascorbate and aldarate metabolism - Streptomyces inhibens
KEGG pathway sine00053
Class: Metabolism > Carbohydrate metabolism
